A KEGG organism pathway
Organism: Mixta theicola (Prokaryotes > Bacteria > Enterobacteria > Mixta)
Genes are placed on KEGG's reference pathway by orthology. The organism may not use every step.

Reactions:
- O-1-Alk-1-enyl-2-acyl-sn-glycero-3-phosphoethanolamine => 1-(1-Alkenyl)-sn-glycero-3-phosphoethanolamine. O-1-Alk-1-enyl-2-acyl-sn-glycero-3-phosphoethanolamine + H2O <=> 1-(1-Alkenyl)-sn-glycero-3-phosphoethanolamine + Carboxylate (R07379, EC 3.1.1.4). Catalysed by phospholipase A1/A2: pldA (C7M52_03813).
- 1-Radyl-2-acyl-sn-glycero-3-phosphocholine => 1-Organyl-2-lyso-sn-glycero-3-phosphocholine. 1-Radyl-2-acyl-sn-glycero-3-phosphocholine + H2O <=> 1-Organyl-2-lyso-sn-glycero-3-phosphocholine + Carboxylate (R07387, EC 3.1.1.4). Catalysed by phospholipase A1/A2: pldA.
- Acylglycerone phosphate => O-Alkylglycerone phosphate. Acylglycerone phosphate + Long-chain alcohol <=> O-Alkylglycerone phosphate + Long-chain acid anion (R04311, EC 2.5.1.26). Catalysed by alkyldihydroxyacetonephosphate synthase: C7M52_03436.

Name of this pathway: Ether lipid metabolism - Mixta theicola
KEGG pathway mthi00565
Class: Metabolism > Lipid metabolism
